Clusters of the STRING functional association network
Organism: Sutcliffiella horikoshii
Each line gives the genes, then the name.

FZC76_14485, FZC76_19690, rpoE, GCA_001636495_00927, FZC76_15725, FZC76_08155, FZC76_07130, FZC76_00035, FZC76_02420, rnj-2, FZC76_17745, B4U37_07195, FZC76_17730, FZC76_17725, GCA_001636495_03565, FZC76_17710, FZC76_17705, spxA, FZC76_18420 -> Mixed, incl. Arsenate reductase-like, and RelA/SpoT
FZC76_14485, FZC76_19690, rpoE, GCA_001636495_00927, FZC76_15725, FZC76_07130, FZC76_00035, FZC76_02420, rnj-2, spxA, FZC76_18420 -> Mixed, incl. Arsenate reductase-like, and 3-5 DNA helicase activity
FZC76_14485, rpoE, FZC76_02420, rnj-2, spxA -> RNA polymerase complex, and Ribonuclease J
GCA_001636495_00927, FZC76_15725, FZC76_07130, FZC76_00035, FZC76_18420 -> ArsC family, and Thioredoxin
FZC76_08155, FZC76_17745, B4U37_07195, FZC76_17730, FZC76_17725, GCA_001636495_03565, FZC76_17710, FZC76_17705 -> Mixed, incl. RelA/SpoT, and Thioredoxin
pcrB, FZC76_20580, FZC76_20585, FZC76_20590, lipL, FZC76_04980, FZC76_05010, FZC76_06105, FZC76_15465, FZC76_15935, FZC76_16225, ytkD, B4U37_17190, FZC76_09275, B4U37_13000, FZC76_11840, FZC76_00570, FZC76_00765, FZC76_01125, FZC76_02160, B4U37_09205, FZC76_02290, FZC76_02295, GCA_001636495_03173, mecA-2, FZC76_17145, FZC76_12365, mutY, FZC76_12405, FZC76_12410, GCA_001636495_04092, B4U37_04300 -> Mostly uncharacterized, incl. Protein of unknown function DUF1450, and YheA/YmcA-like domain superfamily
pcrB, lipL, FZC76_04980, FZC76_05010, FZC76_06105, FZC76_15465, FZC76_15935, FZC76_16225, ytkD, FZC76_09275, B4U37_13000, FZC76_11840, FZC76_00570, FZC76_00765, FZC76_01125, FZC76_02160, B4U37_09205, mecA-2, FZC76_17145, FZC76_12365, GCA_001636495_04092, B4U37_04300 -> Mostly uncharacterized, incl. Protein of unknown function DUF1450, and YheA/YmcA-like domain superfamily
pcrB, FZC76_15935, FZC76_16225, ytkD, FZC76_09275, B4U37_13000, FZC76_11840, FZC76_00765, FZC76_01125, FZC76_02160, B4U37_09205, mecA-2, FZC76_17145, B4U37_04300 -> Mixed, incl. YheA/YmcA-like domain superfamily, and Competence
ytkD, FZC76_09275, FZC76_01125, FZC76_02160, B4U37_09205, mecA-2, FZC76_17145 -> Mixed, incl. YheA/YmcA-like domain superfamily, and Competence
FZC76_20580, FZC76_20585, FZC76_20590, B4U37_17190, FZC76_02290, FZC76_02295, GCA_001636495_03173 -> Mixed, incl. Transglutaminase-like, and AAA domain (dynein-related subfamily)
GCA_001636495_02449, GCA_001636495_02451, GCA_001636495_02452, FZC76_11575, FZC76_11580, FZC76_11585, mecA -> Mixed, incl. Competence, and B12 binding domain
FZC76_20765, B4U37_01660, FZC76_22620, FZC76_22610, FZC76_16490, FZC76_09570, FZC76_09565, FZC76_09560, GCA_001636495_01946, FZC76_07125, FZC76_07120, FZC76_07115, FZC76_20380, GCA_001636495_02995, FZC76_02140, FZC76_02435, GCA_001636495_03201, FZC76_16985, FZC76_16975, prsA -> Mostly uncharacterized, incl. Trigger factor, C-terminal domain superfamily, and CAAX-box protein maturation
FZC76_20765, B4U37_01660, FZC76_16490, FZC76_09570, FZC76_09565, FZC76_09560, GCA_001636495_01946, FZC76_20380, GCA_001636495_02995, FZC76_02140, FZC76_02435, GCA_001636495_03201 -> Mostly uncharacterized, incl. CAAX-box protein maturation, and Bacterial-type flagellum-dependent swarming motility
FZC76_20765, B4U37_01660, FZC76_16490, GCA_001636495_01946, FZC76_20380, GCA_001636495_02995, FZC76_02140 -> Mixed, incl. CAAX-box protein maturation, and Bacterial-type flagellum-dependent swarming motility
FZC76_22620, FZC76_22610, FZC76_16985, FZC76_16975, prsA -> Mixed, incl. Trigger factor, C-terminal domain superfamily, and Cellular modified amino acid catabolic process
GCA_001636495_02136, GCA_001636495_02137, GCA_001636495_02138, GCA_001636495_02139, GCA_001636495_02140, GCA_001636495_02141, GCA_001636495_02142, GCA_001636495_02143, FZC76_19095, FZC76_19100, FZC76_19105, FZC76_19110, GCA_001636495_02644, FZC76_19120, FZC76_19125, FZC76_19130, GCA_001636495_02648, GCA_001636495_02649, FZC76_19140, ablA, FZC76_19150, FZC76_19160 -> Mixed, incl. Spore germination, and Fermentation
FZC76_19095, FZC76_19100, FZC76_19105, FZC76_19110, GCA_001636495_02644, FZC76_19120, FZC76_19125, FZC76_19130, GCA_001636495_02648, GCA_001636495_02649, FZC76_19140, ablA, FZC76_19150 -> Mixed, incl. Fermentation, and Spore germination
FZC76_19095, FZC76_19100, FZC76_19105, FZC76_19110, GCA_001636495_02649, FZC76_19140, ablA, FZC76_19150 -> Mixed, incl. Fermentation, and PAS fold-4
GCA_001636495_02644, FZC76_19120, FZC76_19125, FZC76_19130, GCA_001636495_02648 -> Mixed, incl. Spore germination GerAC-like, and Spore germination GerAB
GCA_001636495_02136, GCA_001636495_02137, GCA_001636495_02138, GCA_001636495_02139, GCA_001636495_02140, GCA_001636495_02141 -> Spore germination, and Phosphorylation
FZC76_20845, FZC76_04785, FZC76_04790, FZC76_06285, FZC76_06290, FZC76_06740, FZC76_09550, FZC76_09545, FZC76_09540, FZC76_09535, B4U37_16130, GCA_001636495_01837, FZC76_08115, FZC76_07385, FZC76_07155, FZC76_19385, FZC76_19390, FZC76_19395, GCA_001636495_02714, GCA_001636495_02715, FZC76_20370, FZC76_00350, FZC76_00370, FZC76_03015, FZC76_03370, GCA_001636495_03417, FZC76_17960, FZC76_17955, FZC76_17950, FZC76_17945, B4U37_07385, FZC76_17935, B4U37_07375, GCA_001636495_03685, FZC76_17075, FZC76_12305, FZC76_12505, FZC76_12510, GCA_001636495_03979, FZC76_12525, FZC76_13115, GCA_001636495_04201, FZC76_13625, FZC76_13630, GCA_001636495_04222, GCA_001636495_04223, FZC76_20695 -> Mostly uncharacterized, incl. Chromatin remodeling, and Von Willebrand factor (vWF) type A domain
FZC76_20845, FZC76_06285, FZC76_06290, FZC76_06740, GCA_001636495_01837, FZC76_08115, FZC76_07385, FZC76_07155, FZC76_20370, FZC76_00350, FZC76_00370, FZC76_03015, FZC76_03370, GCA_001636495_03417, GCA_001636495_03685, FZC76_17075, FZC76_12305, FZC76_12505, FZC76_12510, GCA_001636495_03979, FZC76_12525, FZC76_13115, GCA_001636495_04201, FZC76_13625, FZC76_13630, GCA_001636495_04222, GCA_001636495_04223, FZC76_20695 -> Mostly uncharacterized, incl. Chromatin remodeling, and DNA-binding HTH domain, TetR-type
FZC76_20845, FZC76_06285, FZC76_06290, FZC76_06740, GCA_001636495_01837, FZC76_08115, FZC76_07385, FZC76_07155, FZC76_20370, FZC76_00350, FZC76_00370, FZC76_03370, GCA_001636495_03417, FZC76_12305, FZC76_12505, FZC76_12510, GCA_001636495_03979, FZC76_12525, FZC76_13115, GCA_001636495_04201, FZC76_20695 -> Mostly uncharacterized, incl. Chromatin remodeling, and ThiF/MoeB/HesA family
FZC76_20845, FZC76_06285, FZC76_06290, FZC76_06740, FZC76_07385, FZC76_07155, FZC76_20370, FZC76_00350, FZC76_00370, FZC76_03370, GCA_001636495_03417, FZC76_12305, FZC76_12505, FZC76_13115, GCA_001636495_04201, FZC76_20695 -> Mostly uncharacterized, incl. Chromatin remodeling, and YmfJ/YflH superfamily
FZC76_20845, FZC76_06285, FZC76_06290, FZC76_06740, FZC76_20370, FZC76_00370, FZC76_03370, GCA_001636495_03417, FZC76_12505, FZC76_20695 -> Mixed, incl. Chromatin remodeling, and YmfJ/YflH superfamily
FZC76_06740, FZC76_03370, GCA_001636495_03417, FZC76_12505, FZC76_20695 -> Mixed, incl. Protein of unknown function DUF2187, and LexA-binding, inner membrane-associated putative hydrolase
FZC76_07385, FZC76_07155, FZC76_00350, FZC76_12305, FZC76_13115, GCA_001636495_04201 -> Mixed, incl. Nucleotidyltransferase superfamily, and Deoxyribonucleotide catabolic process
GCA_001636495_01837, FZC76_08115, FZC76_12510, GCA_001636495_03979, FZC76_12525 -> Mixed, incl. ThiF/MoeB/HesA family, and Von Willebrand factor (vWF) type A domain
FZC76_03015, GCA_001636495_03685, FZC76_17075, FZC76_13625, FZC76_13630, GCA_001636495_04222, GCA_001636495_04223 -> Mixed, incl. DNA-binding HTH domain, TetR-type, and MFS_1 like family
GCA_001636495_00233, rpoA, rpoC, rpoB, GCA_001636495_00677, rpoD, GCA_001636495_02520, FZC76_12055, rpoZ, FZC76_16990, FZC76_12515 -> RNA polymerase, and Helicase superfamily c-terminal domain
FZC76_04785, FZC76_04790, FZC76_09550, FZC76_09545, FZC76_09540, FZC76_09535, B4U37_16130, FZC76_19385, FZC76_19390, FZC76_19395, GCA_001636495_02714, GCA_001636495_02715, FZC76_17960, FZC76_17955, FZC76_17950, FZC76_17945, B4U37_07385, FZC76_17935, B4U37_07375 -> Mostly uncharacterized, incl. Thiamine diphosphate metabolic process, and YusW-like protein
FZC76_04785, FZC76_04790, FZC76_09550, FZC76_09545, FZC76_09540, FZC76_09535, FZC76_17960, FZC76_17955, FZC76_17950, FZC76_17945, B4U37_07385, FZC76_17935, B4U37_07375 -> Mostly uncharacterized, incl. Luciferase-like domain, and Regulation of signaling
FZC76_09550, FZC76_09545, FZC76_09540, FZC76_09535, FZC76_17960, FZC76_17955, FZC76_17950 -> Mixed, incl. ABC transporter, phosphonate, periplasmic substrate-binding protein , and Peptidase S9, prolyl oligopeptidase, catalytic domain
B4U37_16130, FZC76_19390, FZC76_19395, GCA_001636495_02714, GCA_001636495_02715 -> Mixed, incl. YusW-like protein, and ATPase, dynein-related, AAA domain
GCA_001636495_00171, FZC76_15080, FZC76_15085, FZC76_15090, FZC76_15095, FZC76_05105, FZC76_05110, FZC76_05920, GCA_001636495_00993, FZC76_06760, FZC76_06765, FZC76_06770, FZC76_06775, lgt, FZC76_06790, ppaX, FZC76_06800, GCA_001636495_01713, GCA_001636495_01714, GCA_001636495_01715, GCA_001636495_01716, mutS2, FZC76_08715, FZC76_08705, FZC76_08700, GCA_001636495_02117, GCA_001636495_02118, FZC76_19420, FZC76_19425 -> Mostly uncharacterized, incl. Acetyltransferase (GNAT) family, and Membrane raft
GCA_001636495_00171, FZC76_15080, FZC76_15085, FZC76_15090, FZC76_15095, FZC76_05105, FZC76_05110, GCA_001636495_00993, GCA_001636495_01713, GCA_001636495_01714, GCA_001636495_01715, GCA_001636495_01716, mutS2, FZC76_08715, FZC76_08705, FZC76_08700, GCA_001636495_02117, GCA_001636495_02118 -> Mixed, incl. Acetyltransferase (GNAT) family, and Peptidase M15B
GCA_001636495_00171, FZC76_15080, FZC76_15085, FZC76_15090, FZC76_15095, GCA_001636495_01713, GCA_001636495_01714, GCA_001636495_01715, GCA_001636495_01716, mutS2, FZC76_08715, FZC76_08705, FZC76_08700 -> Mostly uncharacterized, incl. Peptidase M15B, and PspA/IM30 family
GCA_001636495_01713, GCA_001636495_01714, GCA_001636495_01715, GCA_001636495_01716, mutS2, FZC76_08715, FZC76_08705, FZC76_08700 -> Mixed, incl. PspA/IM30 family, and Endonuclease MutS2
rpoA, rpoC, rpoB, GCA_001636495_00677, rpoZ -> RNA polymerase
GCA_001636495_00171, FZC76_15080, FZC76_15085, FZC76_15090, FZC76_15095 -> Mixed, incl. Peptidase M15B, and Diacylglycerol/lipid kinase
